# RNA processing > pre-mRNA splicing > U2-type-intron-specific major spliceosome > U4/U6 U5 small nuclear ribonucleoprotein particle (snRNP) > protein factor (PRPF3)

Organism: Arabidopsis thaliana
Source: MapMan bin assignment (PLAZA 5.0)

Genes assigned to this bin (2):
- AT1G28060 (Pre-mRNA-splicing factor 3)
- AT3G55930 (pre-mRNA-splicing factor)

Identifier: 16.2.1.5.3
Parent bin: RNA processing > pre-mRNA splicing > U2-type-intron-specific major spliceosome > U4/U6 U5 small nuclear ribonucleoprotein particle (snRNP)
